2697503.3 (emmamglass/ProbioticsAndWomensHealth): Pentose phosphate pathway
Organism: Virgibacillus doumboii
21 reactions and 39 genes.
The model file names no subsystems; reactions are grouped by the subsystem or pathway that their identifiers have in BiGG, VMH, KEGG or MetaCyc, so a group may be only a fragment of its pathway.
Identifiers like rba:RB10127 are KEGG genes, often of other species, which seem to stand in for this genome's matching genes.

1. D-glucose:ubiquinone oxidoreductase, EC 1.1.5.2
   Q + ALPHA-D-GLUCOSE <=> Gluconolactone + QH2  (cytosol)
   Genes: rba:RB10127 or tth:TT_C0202 or rsi:Runsl_5493

2. Ribokinase, EC 2.7.1.15
   D-Ribose + ATP <=> ribose-5-phosphate + ADP + H+  (cytosol)
   Genes: mbj:KQ51_01759 or thq:T2812B_09120 or pvl:AOB99_08105 or ntr:B0W44_10205

3. 5-phosphoribose isomerase, EC 5.3.1.6
   ribose-5-phosphate <=> D-Ribulose5-phosphate  (cytosol)
   Genes: meku:HUW50_23815 or tte:TTE0146 or vhl:BME96_16840

4. Erythrose-4-Phosphate Epimerase, EC 5.1.3.1
   D-Ribulose5-phosphate <=> D-Xylulose5-phosphate  (cytosol)
   Genes: ocn:CUC15_08945 or cml:BN424_1535

5. Transketolase, EC 2.2.1.1
   alpha-D-Ribose 5-phosphate + D-Xylulose5-phosphate <=> Glyceraldehyde3-phosphate + Sedoheptulose7-phosphate  (cytosol)
   Genes: vil:CFK37_15400 or apv:Apar_0129

6. 2-Dehydro-3-Deoxy-D-Gluconate-6-Phosphate D-Glyceraldehyde-3-Phosphate-Lyase, EC 4.1.2.-, 4.1.2.14
   2-Keto-3-deoxy-6-phosphogluconate <=> Glyceraldehyde3-phosphate + Pyruvate  (cytosol)
   Genes: vil:CFK37_10205 or vne:CFK40_05150

7. D-Fructose 6-phosphate:D-glyceraldehyde-3-phosphate glycolaldehyde transferase, EC 2.2.1.1
   D-Xylulose5-phosphate + D-Erythrose4-phosphate <=> Glyceraldehyde3-phosphate + 6-O-phosphonato-beta-D-fructofuranose  (cytosol)
   Genes: vil:CFK37_15400 or apv:Apar_0129

8. 2-Deoxy-D-Ribose-5-Phosphate Acetaldehyde-Lyase (D-Glyceraldehyde-3-Phosphate-Forming), EC 4.1.2.4
   deoxyribose-5-phosphate <=> Acetaldehyde + Glyceraldehyde3-phosphate  (cytosol)
   Genes: vhl:BME96_08530 or ntr:B0W44_10195

9. Transaldolase, EC 2.2.1.2
   Glyceraldehyde3-phosphate + Sedoheptulose7-phosphate <=> D-fructose-6-phosphate + D-Erythrose4-phosphate  (cytosol)
   Genes: vil:CFK37_07755

10. D-Arabino-Hex-3-Ulose-6-Phosphate Isomerase, EC 5.3.1.27
   D-arabino-6-Phospho-hex-3-ulose <=> 6-O-phosphonato-beta-D-fructofuranose  (cytosol)
   Genes: vpn:A21D_01729 or kst:KSMBR1_3739

11. D-Arabino-Hex-3-Ulose-6-Phosphate Formaldehyde-Lyase (D-Ribulose-5-Phosphate-Forming), EC 4.1.2.43
   Formaldehyde + D-Ribulose5-phosphate <=> D-arabino-6-Phospho-hex-3-ulose  (cytosol)
   Genes: vne:CFK40_05180

12. Phosphogluconate Dehydrogenase (Decarboxylating), EC 1.1.1.351, 1.1.1.44
   NADP + 6-Phospho-D-gluconate <=> NADPH + CO2 + D-Ribulose5-phosphate  (cytosol)
   Genes: snu:SPNA45_01674 or mkr:MKOR_00050

13. 5-phosphoribose pyrophosphorylase, EC 2.7.6.1
   ATP + ribose-5-phosphate <=> AMP + H+ + PRPP  (cytosol)
   Genes: vne:CFK40_01350

14. D-Gluconate:Nadp+ 2-Oxidoreductase, EC 1.1.1.215
   GLCN + NADP <=> 2-Dehydro-D-gluconate + NADPH + H+  (cytosol)
   Genes: halu:HUG12_08345 or pbut:DTO10_21965 or lao:AOX59_17775

15. D-Gluconate:(acceptor) 2-oxidoreductase, EC 1.1.99.3
   FAD + GLCN <=> 2-Dehydro-D-gluconate + FADH2  (cytosol)
   Genes: psyh:D0S48_16070 or psyh:D0S48_16065

16. Gluconokinase, EC 2.7.1.12
   ATP + GLCN <=> 6-Phospho-D-gluconate + ADP + H+  (cytosol)
   Genes: psj:PSJM300_09350

17. ATP:2-dehydro-3-deoxy-D-gluconate 6-phosphotransferase, EC 2.7.1.45
   2-keto-3-deoxygluconate + ATP <=> 2-Dehydro-3-deoxy-D-galactonate 6-phosphate + ADP + H+  (cytosol)
   Genes: llp:GH975_03455 or chd:Calhy_0501 or vil:CFK37_10200 or vne:CFK40_05175

18. Phosphoglucomutase, EC 5.4.2.2, 5.4.2.7
   Ribose 1-phosphate <=> alpha-D-Ribose 5-phosphate  (cytosol)
   Genes: lao:AOX59_04935 or vne:CFK40_02775 or salx:SALLE_v1c03860

19. 2-Deoxy-D-ribose 1-phosphate 1,5-phosphomutase, EC 5.4.2.7
   deoxyribose-1-phosphate <=> deoxyribose-5-phosphate  (cytosol)
   Genes: lao:AOX59_04935

20. Deoxyribokinase, EC 2.7.1.15
   deoxyribose-5-phosphate + ADP + H+ <=> Thyminose + ATP  (cytosol)
   Genes: mbj:KQ51_01759 or thq:T2812B_09120 or pvl:AOB99_08105 or ntr:B0W44_10205

21. ATP:(R)-glycerate 2-phosphotransferase, EC 2.7.1.-, 2.7.1.165, 2.7.1.31
   ATP + Glycerate <=> ADP + H+ + 2-Phospho-D-glycerate  (cytosol)
   Genes: lao:AOX59_17935

Genes: rba:RB10127, tth:TT_C0202, rsi:Runsl_5493, mbj:KQ51_01759, thq:T2812B_09120, pvl:AOB99_08105, ntr:B0W44_10205, vpn:A21D_01729, kst:KSMBR1_3739, halu:HUG12_08345, pbut:DTO10_21965, lao:AOX59_17775, psj:PSJM300_09350, llp:GH975_03455, chd:Calhy_0501, vil:CFK37_10200, vne:CFK40_05175, ocn:CUC15_08945, cml:BN424_1535, vil:CFK37_10205, vne:CFK40_05150, vil:CFK37_15400, apv:Apar_0129, vne:CFK40_05180, lao:AOX59_04935, vne:CFK40_02775, salx:SALLE_v1c03860, vhl:BME96_08530, ntr:B0W44_10195, meku:HUW50_23815, tte:TTE0146, vhl:BME96_16840, psyh:D0S48_16070, psyh:D0S48_16065, vne:CFK40_01350, lao:AOX59_17935, snu:SPNA45_01674, mkr:MKOR_00050, vil:CFK37_07755